# Protein translocation > peroxisome

Organism: Selaginella moellendorffii
Source: MapMan bin assignment (PLAZA 5.0)

Protein translocation > peroxisome > importomer translocation system (9):
SMO119G0322, SMO146G0020, SMO146G0339, SMO200G0083, SMO236G0075, SMO356G0403, SMO361G0081, SMO367G0141, SMO367G0182

Protein translocation > peroxisome > PEX19 insertion system (4):
SMO147G0187, SMO340G0179, SMO146G0254, SMO367G0254

Identifier: 23.4
Parent bin: Protein translocation
Child terms with annotated genes: Protein translocation > peroxisome > importomer translocation system (9); Protein translocation > peroxisome > PEX19 insertion system (4)
